One subsystem of YL32 (AGStecher/OMM12-Resource), a genome-scale metabolic model of Enterocloster clostridioformis: 7 reactions and 3 genes.

1. L-Cysteine hydrogen-sulfide-lyase (deaminating; pyruvate-forming), EC 4.4.1.1, 4.2.1.15
   H2O + L-Cysteine -> H+ + Pyruvate + NH3 + H2S  (cytosol)
   Genes: QQQ98225_1 or QQR00340_1 or QQR01681_1
   KEGG R00782; MetaNetX MNXR96994

2. L-Cystine L-Cysteine-lyase (deaminating), EC 4.4.1.1, 4.2.1.15
   H2O + L-Cystine <-> Pyruvate + NH3 + Thiocysteine  (cytosol)
   Genes: QQQ98225_1 or QQR00340_1 or QQR01681_1
   KEGG R02408; MetaNetX MNXR96943

3. Cystathionine L-homocysteine-lyase (deaminating), EC 4.4.1.13, 4.4.1.6, 4.4.1.8
   H2O + Cystathionine -> Pyruvate + NH3 + Homocysteine  (cytosol)
   Genes: QQQ98225_1

4. Selenocystathionine L-homocysteine-lyase (deaminating), EC 4.4.1.13, 4.4.1.6, 4.4.1.8
   H2O + Selenocystathionine -> Pyruvate + NH3 + Selenohomocysteine  (cytosol)
   Genes: QQQ98225_1
   KEGG R04941; MetaNetX MNXR104316

5. S-Alkyl-L-cysteine alkylthiol-lyase (deaminating), EC 4.4.1.13, 4.4.1.6, 4.4.1.8
   H2O + H+ + S-Alkyl-L-cysteine -> Pyruvate + NH3 + Alkyl thiol  (cytosol)
   Genes: QQQ98225_1
   KEGG R02953; MetaNetX MNXR107849

6. RS-CH2-CH(NH3+)COO- thiol-lyase (deaminating), EC 4.4.1.13, 4.4.1.6, 4.4.1.8
   H2O + H+ + S-Aryl-L-cysteine -> Pyruvate + NH3 + RSH  (cytosol)
   Genes: QQQ98225_1
   KEGG R03528; MetaNetX MNXR108231

7. L-cystathionine L-homocysteine-lyase (deaminating; pyruvate-forming), EC 4.4.1.13, 4.4.1.6, 4.4.1.8
   H2O + (2R)-2-azaniumyl-4-{[(2R)-2-azaniumyl-2-carboxylatoethyl]sulfanyl}butanoate -> Pyruvate + NH3 + Homocysteine  (cytosol)
   Genes: QQQ98225_1

Subsystem: glucosinolate biosynthesis from dihomomethionine